KBase model GCF_000017625.1: Glycerophospholipid metabolism
Organism: Methanoregula boonei 6A8
21 reactions and 3 genes.
The model file names no subsystems; reactions are grouped by the subsystem or pathway that their identifiers have in BiGG, VMH, KEGG or MetaCyc, so a group may be only a fragment of its pathway.

1. CDP-diacylglycerol synthetase (n-C14:1) (rxn08308_c0), EC 2.7.7.41
   CTP + 1,2-ditetradec-7-enoyl-sn-glycerol 3-phosphate <-> PPi + H+ + CDP-1,2-ditetradec-7-enoylglycerol  (cytosol)
   Genes: MBOO_RS04415

2. Phosphatidylglycerol synthase (n-C14:1) (rxn09110_c0), EC 2.7.8.5
   Glycerol-3-phosphate + CDP-1,2-ditetradec-7-enoylglycerol <-> CMP + Phosphatidylglycerophosphate ditetradec-7-enoyl  (cytosol)
   Genes: MBOO_RS04765 and MBOO_RS11130

3. CDP-diacylglycerol synthetase (n-C18:0) (rxn08311_c0), EC 2.7.7.41
   CTP + 1,2-dioctadecanoyl-sn-glycerol 3-phosphate <-> PPi + H+ + CDP-1,2-dioctadecanoylglycerol  (cytosol)
   Genes: MBOO_RS04415

4. Phosphatidylglycerol synthase (n-C18:0) (rxn09113_c0), EC 2.7.8.5
   Glycerol-3-phosphate + CDP-1,2-dioctadecanoylglycerol <-> CMP + Phosphatidylglycerophosphate dioctadecanoyl  (cytosol)
   Genes: MBOO_RS04765 and MBOO_RS11130

5. CDP-diacylglycerol synthetase (n-C12:0) (rxn08306_c0), EC 2.7.7.41
   CTP + 1,2-didodecanoyl-sn-glycerol 3-phosphate <-> PPi + H+ + CDP-1,2-didodecanoylglycerol  (cytosol)
   Genes: MBOO_RS04415

6. Phosphatidylglycerol synthase (n-C12:0) (rxn09108_c0), EC 2.7.8.5
   Glycerol-3-phosphate + CDP-1,2-didodecanoylglycerol <-> CMP + Phosphatidylglycerophosphate didodecanoyl  (cytosol)
   Genes: MBOO_RS04765 and MBOO_RS11130

7. CDP-diacylglycerol synthetase (n-C16:1) (rxn08310_c0), EC 2.7.7.41
   CTP + 1,2-dihexadec-9-enoyl-sn-glycerol 3-phosphate <-> PPi + H+ + CDP-1,2-dihexadec-9-enoylglycerol  (cytosol)
   Genes: MBOO_RS04415

8. Phosphatidylglycerol synthase (n-C16:1) (rxn09112_c0), EC 2.7.8.5
   Glycerol-3-phosphate + CDP-1,2-dihexadec-9-enoylglycerol <-> CMP + Phosphatidylglycerophosphate dihexadec-9-enoyl  (cytosol)
   Genes: MBOO_RS04765 and MBOO_RS11130

9. CDP-diacylglycerol synthetase (n-C18:1) (rxn08312_c0), EC 2.7.7.41
   CTP + 1,2-dioctadec-11-enoyl-sn-glycerol 3-phosphate <-> PPi + H+ + CDP-1,2-dioctadec-11-enoylglycerol  (cytosol)
   Genes: MBOO_RS04415

10. Phosphatidylglycerol synthase (n-C18:1) (rxn09114_c0), EC 2.7.8.5
   Glycerol-3-phosphate + CDP-1,2-dioctadec-11-enoylglycerol <-> CMP + Phosphatidylglycerophosphate dioctadec-11-enoyl  (cytosol)
   Genes: MBOO_RS04765 and MBOO_RS11130

11. CDP-diacylglycerol synthetase (n-C16:0) (rxn08309_c0), EC 2.7.7.41
   CTP + 1,2-dihexadecanoyl-sn-glycerol 3-phosphate <-> PPi + H+ + CDP-1,2-dihexadecanoylglycerol  (cytosol)
   Genes: MBOO_RS04415

12. Phosphatidylglycerol synthase (n-C16:0) (rxn09111_c0), EC 2.7.8.5
   Glycerol-3-phosphate + CDP-1,2-dihexadecanoylglycerol <-> CMP + Phosphatidylglycerophosphate dihexadecanoyl  (cytosol)
   Genes: MBOO_RS04765 and MBOO_RS11130

13. CDP-diacylglycerol synthetase (n-C14:0) (rxn08307_c0), EC 2.7.7.41
   CTP + 1,2-ditetradecanoyl-sn-glycerol 3-phosphate <-> PPi + H+ + CDP-1,2-ditetradecanoylglycerol  (cytosol)
   Genes: MBOO_RS04415

14. Phosphatidylglycerol synthase (n-C14:0) (rxn09109_c0), EC 2.7.8.5
   Glycerol-3-phosphate + CDP-1,2-ditetradecanoylglycerol <-> CMP + Phosphatidylglycerophosphate ditetradecanoyl  (cytosol)
   Genes: MBOO_RS04765 and MBOO_RS11130

15. sn-Glycerol-3-phosphate:NADP+ 2-oxidoreductase (rxn00612_c0), EC 1.1.1.94
   NADPH + H+ + Glycerone-phosphate -> NADP + Glycerol-3-phosphate  (cytosol)

16. Glycerophosphodiester phosphodiesterase (Glycerophosphoglycerol) (rxn08669_c0), EC 3.1.4.46
   H+ + Glycerol-3-phosphate + Glycerol -> H2O + Glycerophosphoglycerol  (cytosol)

17. Lysophospholipase L1 (2-acylglycerophosphoglycerol, n-C18:0) (periplasm) (rxn08815_c0), EC 3.1.1.5
   H+ + ocdca + Glycerophosphoglycerol -> H2O + 1-Acyl-sn-glycero-3-phosphoglycerol octadecanoyl  (cytosol)

18. Phospholipase A2 (phosphatidylglycerol, n-C18:0) (periplasm) (rxn09163_c0), EC 3.1.1.4
   H+ + ocdca + 1-Acyl-sn-glycero-3-phosphoglycerol octadecanoyl -> H2O + Phosphatidylglycerol dioctadecanoyl  (cytosol)

19. sn-Glycero-3-phosphoethanolamine glycerophosphohydrolase (rxn01073_c0), EC 3.1.4.2, 3.1.4.46
   H+ + Glycerol-3-phosphate + Aminoethanol -> H2O + Glycerophosphoethanolamine  (cytosol)

20. Lysophospholipase L1 (2-acylglycerophosphoethanolamine, n-C18:1) (periplasm) (rxn08809_c0), EC 3.1.1.5
   H+ + Glycerophosphoethanolamine + octadecenoate -> H2O + L-2-Lysophosphatidylethanolamine  (cytosol)

21. Phospholipase A2 (phosphatidylethanolamine, n-C18:0) (periplasm) (rxn09156_c0), EC 3.1.1.4
   3 H+ + ocdca + L-2-Lysophosphatidylethanolamine -> H2O + phosphatidylethanolamine dioctadecanoyl  (cytosol)

Genes: MBOO_RS04415, MBOO_RS04765, MBOO_RS11130